RNA biosynthesis > DNA-dependent RNA polymerase (Pol) complexes > Pol I-V shared regulatory components
Gossypium hirsutum, MapMan bin assignment (PLAZA 5.0)

Identifier: 15.1.6
Parent bin: RNA biosynthesis > DNA-dependent RNA polymerase (Pol) complexes
Child terms with annotated genes: RNA biosynthesis > DNA-dependent RNA polymerase (Pol) complexes > Pol I-V shared regulatory components > subunit 3 (5); RNA biosynthesis > DNA-dependent RNA polymerase (Pol) complexes > Pol I-V shared regulatory components > subunit 12 (4); RNA biosynthesis > DNA-dependent RNA polymerase (Pol) complexes > Pol I-V shared regulatory components > subunit 4 (6); RNA biosynthesis > DNA-dependent RNA polymerase (Pol) complexes > Pol I-V shared regulatory components > subunit 5 (8); RNA biosynthesis > DNA-dependent RNA polymerase (Pol) complexes > Pol I-V shared regulatory components > subunit 6 (5); RNA biosynthesis > DNA-dependent RNA polymerase (Pol) complexes > Pol I-V shared regulatory components > subunit 7 (7); RNA biosynthesis > DNA-dependent RNA polymerase (Pol) complexes > Pol I-V shared regulatory components > subunit 8 (5); RNA biosynthesis > DNA-dependent RNA polymerase (Pol) complexes > Pol I-V shared regulatory components > subunit 9 (2); RNA biosynthesis > DNA-dependent RNA polymerase (Pol) complexes > Pol I-V shared regulatory components > subunit 10 (4); RNA biosynthesis > DNA-dependent RNA polymerase (Pol) complexes > Pol I-V shared regulatory components > subunit 11 (22)

RNA biosynthesis > DNA-dependent RNA polymerase (Pol) complexes > Pol I-V shared regulatory components > subunit 3 (5):
Gohir.A04G119600, Gohir.A12G022600, Gohir.D04G161200, Gohir.D07G187633, Gohir.D12G023000

RNA biosynthesis > DNA-dependent RNA polymerase (Pol) complexes > Pol I-V shared regulatory components > subunit 12 (4):
Gohir.A06G195100 Gohir.A11G001800 Gohir.D06G202700 Gohir.D11G001400

RNA biosynthesis > DNA-dependent RNA polymerase (Pol) complexes > Pol I-V shared regulatory components > subunit 4 (6):
- Gohir.D09G217400
- Gohir.A10G084400
- Gohir.D06G163600
- Gohir.A09G214900
- Gohir.A06G157300
- Gohir.D10G104250

RNA biosynthesis > DNA-dependent RNA polymerase (Pol) complexes > Pol I-V shared regulatory components > subunit 5 (8):
Gohir.D08G262800 Gohir.D03G104400 Gohir.A09G118700 Gohir.D09G115442 Gohir.D07G007500 Gohir.A08G242000 Gohir.A03G061600 Gohir.A07G004700

RNA biosynthesis > DNA-dependent RNA polymerase (Pol) complexes > Pol I-V shared regulatory components > subunit 6 (5):
Gohir.D11G009000, Gohir.A11G009700, Gohir.D08G112900, Gohir.D12G260866, Gohir.A08G082700

RNA biosynthesis > DNA-dependent RNA polymerase (Pol) complexes > Pol I-V shared regulatory components > subunit 7 (7):
Gohir.D05G284100, Gohir.A08G001500, Gohir.A05G283100, Gohir.D09G224800, Gohir.A05G092600, Gohir.D08G012200, Gohir.A09G222701

RNA biosynthesis > DNA-dependent RNA polymerase (Pol) complexes > Pol I-V shared regulatory components > subunit 8 (5):
Gohir.D05G330000, Gohir.1Z049425, Gohir.A01G039000, Gohir.A04G051100, Gohir.D01G026700

RNA biosynthesis > DNA-dependent RNA polymerase (Pol) complexes > Pol I-V shared regulatory components > subunit 9 (2):
- Gohir.A01G034300
- Gohir.D01G023535

RNA biosynthesis > DNA-dependent RNA polymerase (Pol) complexes > Pol I-V shared regulatory components > subunit 10 (4):
- Gohir.D12G148500
- Gohir.A12G143800
- Gohir.D02G161000
- Gohir.A03G138000

RNA biosynthesis > DNA-dependent RNA polymerase (Pol) complexes > Pol I-V shared regulatory components > subunit 11 (22):
- Gohir.A03G047300
- Gohir.A05G320501
- Gohir.A06G083400
- Gohir.A06G113000
- Gohir.A06G119302
- Gohir.A08G054500
- Gohir.A08G112100
- Gohir.A12G147900
- Gohir.D02G136950
- Gohir.D03G119900
- Gohir.D04G005500
- Gohir.D04G155200
- Gohir.D05G283601
- Gohir.D05G283900
- Gohir.D05G317100
- Gohir.D07G180600
- Gohir.D07G180800
- Gohir.D07G184100
- Gohir.D08G064200
- Gohir.D09G041300
- Gohir.D09G041350
- Gohir.D11G224100
